A KEGG organism pathway
Organism: Carlito syrichta (Philippine tarsier) (Eukaryotes > Animals > Mammals > Primates)
Genes are placed on KEGG's reference pathway by orthology. The organism may not use every step.

## Interactions and regulation (reference wiring, genes placed by orthology)
* CCL5 group (CCL5, CCL8, CCL14, CCL16, 103271195 [CCL3], 103271198 [CCL15_23], 103250341 [CCL13]) activates CCR1.
* CCL11 group (CCL5, CCL11, CCL24, CCL27, CCL28, 103271198 [CCL15_23], 103250341 [CCL13], 103273340 [CCL27]) activates CCR3.
* CCL20 activates CCR6.
* CCL1 activates CCR8.
* CXCL1 group (CXCL1, CXCL8, 103254744 [CXCL5_6], 103266387 [IL8]) activates CXCR1.
* 103269764 [CXCL12]/103277206 [CXCL12] activates CXCR4/ACKR3.
* IL10 activates the complex of IL10RB + IL10RA.
* TNF activates TNFRSF1A and TNFRSF1B.
* LTA activates TNFRSF1A, LTBR, TNFRSF1B and TNFRSF14.
* TNFSF14 activates LTBR and TNFRSF14.
* CCL17/CCL22/CCL5 activates CCR4.
* CXCL8 group (CXCL1, CXCL8, PPBP, 103254744 [CXCL5_6], 103266387 [IL8]) activates 103276381 [CXCR2]/103276389 [CXCR2].
* IL6 activates IL6R.
* CCL8 group (CCL8, CCL27, 103250341 [CCL13], 103264824 [CCL2], 103273340 [CCL27]) activates 103273776 [CCR2].
* CCL25 activates CCR9/ACKR4.
* IL2 activates the complex of IL2RG + IL2RB + IL2RA and the complex of IL2RG + IL2RB.
* 103271195 [CCL3] group (CCL5, CCL8, 103271195 [CCL3], 103254389 [CCL4]) activates CCR5.
* CCL27/CCL28/103273340 [CCL27] activates CCR10.
* CXCL9 group (CXCL9, CXCL10, CXCL13, 103261922 [PF4], 103254943 [CXCL11], 103271590 [CXCL11]) activates CXCR3.
* CXCL13 activates CXCR5.
* 103261948 [XCL] activates XCR1.
* IL18/IL37 activates the complex of IL18RAP + IL18R1.
* CCL19/CCL21 activates ACKR4/CCR7.
* CX3CL1 activates CX3CR1.
* IL19/IL20/IL24 activates the complex of IL20RB + IL20RA.
* IL34 activates CSF1R.
* CSF1 activates CSF1R.
* IL20/IL24 activates the complex of IL20RB + IL22RA1.

## Genes
* TNF (103270149): tumor necrosis factor [K03156]
* TNFRSF1A (103250566): tumor necrosis factor receptor superfamily member 1A [K03158]
* LTBR (103271633): tumor necrosis factor receptor superfamily member 3 [K03159]
* CXCR1 (103276290): C-X-C chemokine receptor type 1 [K04175]
* CCR1 (103265359): C-C chemokine receptor type 1 [K04176]
* 103273776: C-C chemokine receptor type 2 [K04177]
* CCR3 (103273775): C-C chemokine receptor type 3 [K04178]
* CCR4 (103272675): C-C chemokine receptor type 4 [K04179]
* CCR5 (103273777): C-C chemokine receptor type 5 [K04180]
* CCR6 (103271384): C-C chemokine receptor type 6 [K04181]
* CCR7 (103258096): C-C chemokine receptor type 7 isoform X1 [K04182]
* CCR8 (103275542): C-C chemokine receptor type 8 [K04183]
* CCR9 (103273926): C-C chemokine receptor type 9 isoform X1 [K04184]
* CCR10 (110596556): C-C chemokine receptor type 10 [K04185]
* ACKR4 (103253322): atypical chemokine receptor 4 [K04186]
* CXCR3 (103273482): LOW QUALITY PROTEIN: C-X-C chemokine receptor type 3 [K04188]
* CXCR4 (103273984): C-X-C chemokine receptor type 4 isoform X2 [K04189]
* CXCR5 (103272049): C-X-C chemokine receptor type 5 [K04190]
* CX3CR1 (103275543): CX3C chemokine receptor 1 [K04192]
* XCR1 (103273923): chemokine XC receptor 1 [K04193]
* ACKR3 (103256789): atypical chemokine receptor 3 [K04304]
* 103276381: C-X-C chemokine receptor type 2-like [K05050]
* 103276389: C-X-C chemokine receptor type 2-like [K05050]
* IL6R (103249543): interleukin-6 receptor subunit alpha [K05055]
* IL6ST (103258794): interleukin-6 receptor subunit beta [K05060]
* IL2RA (103272187): interleukin-2 receptor subunit alpha [K05068]
* IL2RB (103258838): interleukin-2 receptor subunit beta [K05069]
* IL2RG (103250262): cytokine receptor common subunit gamma isoform X1 [K05070]
* CSF1R (103263368): macrophage colony-stimulating factor 1 receptor [K05090; EC 2.7.10.1]
* IL10RA (103255683): interleukin-10 receptor subunit alpha [K05134]
* IL10RB (103269358): LOW QUALITY PROTEIN: interleukin-10 receptor subunit beta [K05135]
* IL20RA (103256034): interleukin-20 receptor subunit alpha [K05136]
* IL20RB (103255034): interleukin-20 receptor subunit beta [K05137]
* IL22RA1 (103264488): interleukin-22 receptor subunit alpha-1 [K05138]
* TNFRSF1B (103276043): tumor necrosis factor receptor superfamily member 1B [K05141]
* TNFRSF14 (103267574): tumor necrosis factor receptor superfamily member 14 [K05152]
* IL18R1 (103267175): interleukin-18 receptor 1 [K05173]
* IL18RAP (103267176): LOW QUALITY PROTEIN: interleukin-18 receptor accessory protein [K05174]
* IL6 (103268608): interleukin-6 [K05405]
* 103261922: platelet factor 4-like [K05407]
* 103271195: C-C motif chemokine 3 [K05408]
* CXCL9 (103271588): C-X-C motif chemokine 9 [K05416]
* IL2 (103270878): interleukin-2 [K05429]
* IL10 (103257993): interleukin-10 [K05443]
* IL19 (103257992): interleukin-19 [K05444]
* CSF1 (103269079): macrophage colony-stimulating factor 1 [K05453]
* LTA (103270148): lymphotoxin-alpha [K05468]
* TNFSF14 (103263108): tumor necrosis factor ligand superfamily member 14 [K05477]
* IL18 (103268016): interleukin-18 isoform X1 [K05482]
* IL37 (103259448): interleukin-37 isoform X1 [K05485]
* CXCL1 (103261912): growth-regulated alpha protein [K05505]
* 103254744: C-X-C motif chemokine 6-like [K05506]
* 103261948: lymphotactin-like [K05507]
* CX3CL1 (103270507): fractalkine isoform X2 [K05508]
* 103271198: C-C motif chemokine 15-like [K05511]
* CCL19 (103273331): C-C motif chemokine 19 [K05512]
* CCL28 (103272121): C-C motif chemokine 28 [K05513]
* CCL1 (103250342): C-C motif chemokine 1 [K05514]
* PPBP (103261932): platelet basic protein [K10029]
* CXCL8 (103259317): interleukin-8 [K10030]
* 103266387: interleukin 8 [K10030]
* 103269764: C-X-C motif chemokine 12 [K10031]
* 103277206: C-X-C motif chemokine 12 [K10031]
* CXCL13 (103270531): C-X-C motif chemokine 13 [K10032]
* CXCL14 (103269205): C-X-C motif chemokine 14 [K10033]
* CCL5 (103265808): C-C motif chemokine 5 [K12499]
* CXCL10 (103271589): C-X-C motif chemokine 10 [K12671]
* 103254943: C-X-C motif chemokine 11-like [K12672]
* 103271590: C-X-C motif chemokine 11 [K12672]
* 103254389: C-C motif chemokine 4 [K12964]
* CCL25 (103252218): C-C motif chemokine 25 [K13072]
* 103264824: C-C motif chemokine 2 [K14624]
* CCL20 (103276792): C-C motif chemokine 20 isoform X1 [K14625]
* CCL21 (103273322): C-C motif chemokine 21 [K16062]
* 103250341: C-C motif chemokine 13 [K16595]
* CCL8 (110594717): C-C motif chemokine 8 [K16596]
* CCL11 (103250338): eotaxin [K16597]
* 103273340: uncharacterized protein LOC103273340 isoform X1 [K16598]
* CCL27 (103273368): C-C motif chemokine 27 [K16598]
* CCL17 (103270524): C-C motif chemokine 17 [K21083]
* CCL14 (103271196): C-C motif chemokine 14 [K21092]
* CCL16 (103265814): C-C motif chemokine 16 [K21093]
* CCL22 (103270525): C-C motif chemokine 22 [K21095]
* CCL24 (103264919): C-C motif chemokine 24 [K21097]
* IL34 (103265658): interleukin-34 isoform X1 [K22633]
* IL20 (103257991): interleukin-20 isoform X1 [K22667]
* IL24 (103258002): interleukin-24 [K22668]

The pathway described above: Viral protein interaction with cytokine and cytokine receptor - Carlito syrichta (Philippine tarsier)
KEGG pathway csyr04061
Class: Environmental Information Processing > Signaling molecules and interaction

Viruses have evolved diverse mechanisms to evade detection and destruction by the immune system, including copying and repurposing host cytokine and cytokine receptor genes. Viral cytokines and cytokine receptors, together with a group of structurally unique, soluble, cytokine-binding or cytokine receptor-binding proteins, represent the three major molecular strategies for subversion and modulation of the host cytokine networks mainly in large DNA viruses. Viral cytokines and cytokine receptor homologs, including other binding proteins, may activate or inhibit cytokine signaling and possibly affect different aspects of immunity.
